Acylcarnitine 12-hydroxyheptadecanoylcarnitine (SMP0124307, PW125763)

Organism: Homo sapiens
Category: Metabolic

Summary:
12-hydroxyheptadecanoylcarnitine is an acylcarnitine. The general role of acylcarnitines is to transport acyl-groups, organic acids and fatty acids, from the cytoplasm into the mitochondria so that they can be broken down to produce energy. As part of this process, 12-hydroxyheptadecanoic acid is first transported into the cell via the long-chain fatty acid transport protein 1 (FATP1). Once inside the cell it undergoes a reaction to form an acyl-CoA derivative called 12-hydroxyheptadecanoyl-CoA. This reaction is facilitated by the long-chain fatty-acid CoA ligase 1 protein, which adds a CoA moiety to appropriate acyl groups. Many acyl-CoA groups will then further react with other zwitterionic compounds such as carnitine (to form acylcarnitines) and amino acids (to form acyl amides). The carnitine needed to form acylcarnitines inside the cell is transported into the cell by the organic cation/carnitine transporter 2. In forming an acylcarnitine derivative, 12-hydroxyheptadecanoyl-CoA reacts with L-carnitine to form 12-hydroxyheptadecanoylcarnitine. This reaction is catalyzed by carnitine O-palmitoyltransferase. This enzyme resides in the mitochondrial outer membrane. While this reaction takes place, the 12-hydroxyheptadecanoylcarnitine is moved into the mitochondrial intermembrane space. Following the reaction, the newly synthesized acylcarnitine is transported into the mitochondrial matrix by a mitochondrial carnitine/acylcarnitine carrier protein found in the mitochondrial inner membrane. Once in the matrix, 12-hydroxyheptadecanoylcarnitine can react with the carnitine O-palmitoyltransferase 2 enzyme found in the mitochondrial inner membrane to once again form 12-hydroxyheptadecanoyl-CoA and L-carnitine. 12-hydroxyheptadecanoyl-CoA then enters into the mitochondrial beta-oxidation pathway to form aceytl-CoA. Acetyl-CoA can go on to enter the TCA cycle, or it can react with L-carnitine to form L-acetylcarnitine in a reaction catalyzed by Carnitine O-acetyltransferase. This reaction can occur in both directions, and L-acetylcarnitine and CoA can react to form acetyl-CoA and L-carnitine in certain circumstances. Finally, acetyl-CoA in the cytosol can be catalyzed by acetyl-CoA carboxylase 1 to form malonyl-CoA, which inhibits the action of carnitine O-palmitoyltransferase 1, thereby preventing 12-hydroxyheptadecanoylcarnitine from forming and thereby preventing it from being transported into the mitochondria.

Reactions among these elements:
1. Malonyl-CoA => Acetyl-CoA + Carbon dioxide; catalyst: Malonyl-CoA decarboxylase, mitochondrial (MLYCD)
2. Acetyl-CoA + L-Carnitine <=> L-Acetylcarnitine + Coenzyme A; catalyst: Carnitine O-acetyltransferase (CRAT)
3. L-Acetylcarnitine + L-Carnitine => Acetyl-CoA + Coenzyme A; catalyst: Carnitine O-acetyltransferase (CRAT)
4. Acetyl-CoA => Malonyl-CoA; catalyst: Acetyl-CoA carboxylase 1 (ACACA)

Proteins:
Carnitine O-palmitoyltransferase 1, liver isoform (CPT1A, P50416); Long-chain fatty acid transport protein 1 (SLC27A1, Q6PCB7); Mitochondrial carnitine/acylcarnitine carrier protein (SLC25A20, O43772); Long-chain-fatty-acid--CoA ligase 1 (ACSL1, P33121); Acetyl-CoA carboxylase 1 (ACACA, Q13085); Malonyl-CoA decarboxylase, mitochondrial (MLYCD, O95822); Carnitine O-palmitoyltransferase 2, mitochondrial (CPT2, P23786); Carnitine O-acetyltransferase (CRAT, P43155); Transporter

Genes in the diagram:
SLC22A5

Compounds and other labels in the diagram:
Acetyl-CoA; Adenosine monophosphate; Adenosine triphosphate; Biotin; Carbon dioxide; Coenzyme A; Fatty Acids; L-Acetylcarnitine; L-Carnitine; Magnesium; Malonyl-CoA; Manganese; Pyrophosphate

References:
PMID 1607358, PMID 8584017, PMID 14702039, PMID 12189492, PMID 7892212